Organism: Solanum lycopersicum
Source: MapMan bin assignment (PLAZA 5.0)

Genes assigned to this bin (1):
- LOC101256833 (ATP-dependent zinc metalloprotease FTSH 12, chloroplastic)

MapMan bin: Protein translocation > chloroplast > inner envelope TIC translocation system > AAA-ATPase motor complex > FtsH12-FtsHi subcomplex > component FtsH12
Identifier: 23.1.3.4.1.1
Parent bin: Protein translocation > chloroplast > inner envelope TIC translocation system > AAA-ATPase motor complex > FtsH12-FtsHi subcomplex
